L-methionine biosynthesis via salvage pathway in Plesiocystis pacifica SIR-1

Class: Amino-acid biosynthesis. Proteins placed by automatic annotation (unreviewed entries).

Sub-pathway: S-methyl-5-thio-alpha-D-ribose 1-phosphate from S-methyl-5'-thioadenosine (phosphorylase route)
Step 1 of 1: S-methyl-5'-thioadenosine phosphorylase (EC 2.4.2.28). Genes: mtnP (PPSIR1_07340, A6GCK9)
  S-methyl-5'-thioadenosine + phosphate = 5-(methylsulfanyl)-alpha-D-ribose 1-phosphate + adenine [RHEA:11852]

Sub-pathway: L-methionine from S-methyl-5-thio-alpha-D-ribose 1-phosphate
Step 1 of 6: S-methyl-5-thioribose-1-phosphate isomerase (EC 5.3.1.23). Genes: mtnA (PPSIR1_31573, A6GF55)
  5-(methylsulfanyl)-alpha-D-ribose 1-phosphate = 5-(methylsulfanyl)-D-ribulose 1-phosphate [RHEA:19989]
